Organism: Sequoiadendron giganteum
Source: MapMan bin assignment (PLAZA 5.0)

Genes assigned to this bin (2):
- SEGI_09610
- SEGI_28661

MapMan bin: Solute transport > carrier-mediated transport > glycerate:glycolate transporter (PLGG1)
Identifier: 24.2.18
Parent bin: Solute transport > carrier-mediated transport
